XMP biosynthesis via salvage pathway in Paracoccus liaowanqingii

Class: Purine metabolism. Proteins placed by automatic annotation (unreviewed entries).

Sub-pathway: XMP from xanthine
Step 1 of 1: xanthine phosphoribosyltransferase (EC 2.4.2.22); hypoxanthine phosphoribosyltransferase (EC 2.4.2.8). Genes: gpt (E4L95_07900, A0A4P7HLE9)
  XMP + diphosphate = xanthine + 5-phospho-alpha-D-ribose 1-diphosphate [RHEA:10800]
  GMP + diphosphate = guanine + 5-phospho-alpha-D-ribose 1-diphosphate [RHEA:25424]
  IMP + diphosphate = hypoxanthine + 5-phospho-alpha-D-ribose 1-diphosphate [RHEA:17973]
